Organism: Candidatus Methanoperedens nitratireducens. Proteins placed by automatic annotation (unreviewed entries).

Other members. Genes: ANME2D_01585 (A0A062UZ21), ANME2D_02987 (A0A062V2Z5), MNV_1080001 (A0A284VIQ8), MNV_1470001 (A0A284VL22), MNV_170005 (A0A284VLT4), MNV_210020 (A0A284VNX3), MNV_340003 (A0A284VQD5)

Pathway: protein glycosylation (protein modification) in Candidatus Methanoperedens nitratireducens.
